Organism: Corynebacterium aquilae DSM 44791. Proteins placed by automatic annotation (unreviewed entries).

Member. Genes: CAQU_01900 (A0A1L7CDW2)
  C-terminal L-cysteinyl-[HypE protein] + carbamoyl phosphate + ATP + H2O = C-terminal S-carboxamide-L-cysteinyl-[HypE protein] + AMP + phosphate + diphosphate + H(+) [RHEA:55636]

Pathway: [NiFe] hydrogenase maturation (protein modification) in Corynebacterium aquilae DSM 44791.
